# Lipid metabolism > sphingolipid metabolism > sphingobase hydroxylase

Organism: Arabidopsis thaliana
Source: MapMan bin assignment (Mercator4 X4, Ensembl Plants 39)

Genes assigned to this bin (1):
- SBH2 (sphingoid base hydroxylase 2)

Identifier: 5.4.3
Parent bin: Lipid metabolism > sphingolipid metabolism
